Protein lipoylation via endogenous pathway in Sneathiella chungangensis

Class: Protein modification. Proteins placed by automatic annotation (unreviewed entries).

Sub-pathway: protein N(6)-(lipoyl)lysine from octanoyl-[acyl-carrier-protein]
Step 1 of 2: lipoyl(octanoyl) transferase (EC 2.3.1.181). Genes: lipB (GQF03_04775, A0A845MD74)
  octanoyl-[ACP] + L-lysyl-[protein] = N(6)-octanoyl-L-lysyl-[protein] + holo-[ACP] + H(+) [RHEA:17665]
Step 2 of 2: lipoyl synthase (EC 2.8.1.8). Genes: lipA (GQF03_01240, A0A845MC56)
  [[Fe-S] cluster scaffold protein carrying a second [4Fe-4S](2+) cluster] + N(6)-octanoyl-L-lysyl-[protein] + 2 oxidized [2Fe-2S]-[ferredoxin] + 2 S-adenosyl-L-methionine + 4 H(+) = [[Fe-S] cluster scaffold protein] + N(6)-[(R)-dihydrolipoyl]-L-lysyl-[protein] + 4 Fe(3+) + 2 hydrogen sulfide + 2 5'-deoxyadenosine + 2 L-methionine + 2 reduced [2Fe-2S]-[ferredoxin] [RHEA:16585]
